Organism: Homo sapiens
Evidence: text mining, prediction, high-throughput screens or automatic expansion of pathway diagrams; not curated as such by hand

Text-mined or predicted regulation:
Transcription factors without a cited paper, each regulates transcription of [this gene product]: CTCF, EGR1, ETS1, FOXA1 [PAZAR, DoRothEA confidence D]

Intercellular roles and location: intracellular, transmembrane, transmembrane predicted

Target: MCEMP1
Identifier: Q8IX19
Protein name: Mast cell-expressed membrane protein 1